23S rRNA modification in Noviherbaspirillum UKPF54

Genome GCF_007874125.1 (Betaproteobacteria); 8 of 12 orthologous groups present.

- RlmE, 23S rRNA U2552 (ribose-2'-O)-methylase RlmE/FtsJ (COG0293; EC 2.1.1.166): FAY22_RS10450 (WP_146330139.1, 214 aa)
  uridine(2552) in 23S rRNA + S-adenosyl-L-methionine = 2'-O-methyluridine(2552) in 23S rRNA + S-adenosyl-L-homocysteine + H(+)
- RlmH, 23S rRNA pseudoU1915 N3-methylase RlmH (COG1576; EC 2.1.1.177): FAY22_RS00835 (WP_146328477.1, 156 aa)
  pseudouridine(1915) in 23S rRNA + S-adenosyl-L-methionine = N(3)-methylpseudouridine(1915) in 23S rRNA + S-adenosyl-L-homocysteine + H(+)
- RlmJ, 23S rRNA A2030 N6-methylase RlmJ (COG2961; EC 2.1.1.266): FAY22_RS05435 (WP_146329277.1, 305 aa)
  adenosine(2030) in 23S rRNA + S-adenosyl-L-methionine = N(6)-methyladenosine(2030) in 23S rRNA + S-adenosyl-L-homocysteine + H(+)
- RlmK, 23S rRNA G2069 N7-methylase RlmK or C1962 C5-methylase RlmI (COG1092; EC 2.1.1.264): FAY22_RS14915 (WP_146330940.1, 400 aa)
  guanosine(2069) in 23S rRNA + S-adenosyl-L-methionine = N(2)-methylguanosine(2069) in 23S rRNA + S-adenosyl-L-homocysteine + H(+)
- RlmL, 23S rRNA G2445 N2-methylase RlmL (COG0116; EC 2.1.1.173): FAY22_RS13135 (WP_146330622.1, 401 aa)
  guanosine(2445) in 23S rRNA + S-adenosyl-L-methionine = N(2)-methylguanosine(2445) in 23S rRNA + S-adenosyl-L-homocysteine + H(+)
- RlmN, 23S rRNA A2503 and tRNA A37 adenine C2-methylase RlmN (COG0820; EC 2.1.1.192): FAY22_RS01880 (WP_146328660.1, 343 aa), FAY22_RS09620 (WP_146330000.1, 389 aa)
  (1) adenosine(2503) in 23S rRNA + 2 reduced [2Fe-2S]-[ferredoxin] + 2 S-adenosyl-L-methionine = 2-methyladenosine(2503) in 23S rRNA + 5'-deoxyadenosine + L-methionine + 2 oxidized [2Fe-2S]-[ferredoxin] + S-adenosyl-L-homocysteine. (2) adenosine(37) in tRNA + 2 reduced [2Fe-2S]-[ferredoxin] + 2 S-adenosyl-L-methionine = 2-methyladenosine(37) in tRNA + 5'-deoxyadenosine + L-methionine + 2 oxidized [2Fe-2S]-[ferredoxin] + S-adenosyl-L-homocysteine
- RlhA, 23S rRNA C2501 and tRNA U34 5'-hydroxylation protein RlhA/YrrN/YrrO (COG0826): FAY22_RS01250 (WP_146328552.1, 455 aa), FAY22_RS04915 (WP_146329180.1, 309 aa), FAY22_RS08230 (WP_146329760.1, 656 aa), FAY22_RS08745 (WP_210411918.1, 298 aa), FAY22_RS08750 (WP_246860709.1, 343 aa)
- RluA, 23S rRNA- or tRNA-specific pseudouridine synthase RluA (COG0564; EC 5.4.99.28;EC 5.4.99.29): FAY22_RS05750 (WP_146333277.1, 339 aa), FAY22_RS06080 (WP_146329381.1, 345 aa), FAY22_RS16665 (WP_146331250.1, 249 aa)
  uridine(32) in tRNA = pseudouridine(32) in tRNA; uridine(746) in 23S rRNA = pseudouridine(746) in 23S rRNA
Not found in this genome: RlmF (COG3129), RlmM (COG2933), MrnC (COG1939), YhaM (COG3481)
